Organism: Acidisarcina polymorpha. Proteins placed by automatic annotation (unreviewed entries).

Member: phosphoenolpyruvate carboxykinase (GTP) (EC 4.1.1.32). Genes: pckG (ACPOL_5166, A0A2Z5G608)
  oxaloacetate + GTP = phosphoenolpyruvate + GDP + CO2 [RHEA:10388]
Member: glucose-6-phosphate isomerase (EC 5.3.1.9). Genes: pgi (ACPOL_6081, A0A2Z5G9T4)
  alpha-D-glucose 6-phosphate = beta-D-fructose 6-phosphate [RHEA:11816]
Member: triose-phosphate isomerase (EC 5.3.1.1). Genes: tpiA (ACPOL_0020, A0A2Z5FSF7)
  D-glyceraldehyde 3-phosphate = dihydroxyacetone phosphate [RHEA:18585]

Pathway: gluconeogenesis (carbohydrate biosynthesis) in Acidisarcina polymorpha.
